# Cell division > meiotic recombination > meiotic crossover > class I interference-sensitive crossover pathway > PP4 phosphatase complex > regulatory component PP4R3

Organism: Zea mays
Source: MapMan bin assignment (MapMan store resource 537)

Genes assigned to this bin (5):
- LOC100502168 (uncharacterized LOC100502168)
- LOC103630057 (serine/threonine-protein phosphatase 4 regulatory subunit 3)
- LOC103650148 (serine/threonine-protein phosphatase 4 regulatory subunit 3B)
- Zm00001d009221
- Zm00001d037579

Identifier: 13.3.5.1.11.3
Parent bin: Cell division > meiotic recombination > meiotic crossover > class I interference-sensitive crossover pathway > PP4 phosphatase complex
